Transport, Outer Membrane in Streptomyces olivochromogenes DSM 40451
Subsystem of EMBL GEMs Streptomyces olivochromogenes DSM 40451, a genome-scale metabolic model of Streptomyces olivochromogenes DSM 40451. It holds 21 reactions and 3 genes.
The model file names no subsystems; reactions are grouped by the subsystem or pathway that their identifiers have in BiGG, VMH, KEGG or MetaCyc, so a group may be only a fragment of its pathway.

- 2-Dehydro-D-gluconate [extracellular space] ⇌ 2-Dehydro-D-gluconate [periplasm]. Ketogluconate transport via diffusion  extracellular to periplasm, no gene assigned.
- 3-Methylbutanoic acid [extracellular space] ⇌ 3-Methylbutanoic acid [periplasm]. 3-methylbutanoic acid transport via diffusion (extracellular to periplasm), encoded by WP_067368256.1.
- 3-Oxoadipate [extracellular space] ⇌ 3-Oxoadipate [periplasm]. 3OXOADPt LPAREN ex RPAREN, no gene assigned.
- 4-Hydroxybenzaldehyde [extracellular space] ⇌ 4-Hydroxybenzaldehyde [periplasm]. 4-hydroxybenzaldehyde transport via diffusion (extracellular to periplasm), encoded by WP_067368256.1.
- 4-Hydroxybenzoate [extracellular space] ⇌ 4-Hydroxybenzoate [periplasm]. 4-Hydroxybenzoate transport (extracellular), encoded by WP_067368256.1.
- Adenosine [extracellular space] ⇌ Adenosine [periplasm]. Adenosine transport via diffusion (extracellular to periplasm), no gene assigned.
- Arsenate [extracellular space] ⇌ Arsenate [periplasm]. Arsenate transporter (extracellular to periplasm), encoded by WP_067368256.1.
- Benzyl alcohol [periplasm] ⇌ Benzyl alcohol [extracellular space]. Benzyl alcohol transport via diffusion (extraorganism to periplasm), encoded by WP_067368256.1.
- Benzoate [extracellular space] ⇌ Benzoate [periplasm]. Benzoate transport via diffusion (extracellular to periplasm), encoded by WP_067368256.1.
- Deoxyadenosine [extracellular space] ⇌ Deoxyadenosine [periplasm]. Deoxyadenosine transport via diffusion (extracellular to periplasm), no gene assigned.
- Deoxycytidine [extracellular space] ⇌ Deoxycytidine [periplasm]. Deoxycytidine transport via diffusion (extracellular to periplasm), no gene assigned.
- Guanine [extracellular space] ⇌ Guanine [periplasm]. Guanine transport via diffusion (extracellular to periplasm), encoded by WP_067368256.1.
- 4-Hydroxyphenylacetate [extracellular space] ⇌ 4-Hydroxyphenylacetate [periplasm]. 4-hydroxyphenylacetate transport via diffusion (extracellular to periplasm), encoded by WP_067370315.1 or WP_067381082.1.
- Inosine [extracellular space] ⇌ Inosine [periplasm]. Inosine transport via diffusion (extracellular to periplasm), no gene assigned.
- L-Cysteate [extracellular space] ⇌ L-Cysteate [periplasm]. L-cysteate transport via ABC system  (extracellular to periplasm), encoded by WP_067368256.1.
- M-Xylene [extracellular space] ⇌ M-Xylene [periplasm]. Xylt1, no gene assigned.
- Oxalate [extracellular space] ⇌ Oxalate [periplasm]. Oxalate:Formate antiporter (extracellular to periplasm), encoded by WP_067368256.1.
- Protoheme [periplasm] → Protoheme [extracellular space]. Protoheme transport irreversible out via diffusion (periplasm to extracellular), no gene assigned.
- Toluene [extracellular space] ⇌ Toluene [periplasm]. Toluene  outer membrane porin transport, encoded by WP_067368256.1.
- Uridine [extracellular space] ⇌ Uridine [periplasm]. Uridine transport via diffusion (extracellular to periplasm), no gene assigned.
- Vanillin [extracellular space] ⇌ Vanillin [periplasm]. Vanillin transport via diffusion  extracellular to periplasm, no gene assigned.

Genes: WP_067368256.1, WP_067370315.1, WP_067381082.1